FMN biosynthesis in Mycobacterium engbaekii

Class: Cofactor biosynthesis. Proteins placed by automatic annotation (unreviewed entries).

Sub-pathway: FMN from riboflavin (ATP route)
Step 1 of 1: riboflavin kinase (EC 2.7.1.26); FAD synthase (EC 2.7.7.2). Genes: AWC02_20600 (A0A1X1T5A7)
  riboflavin + ATP = FMN + ADP + H(+) [RHEA:14357]
  FMN + ATP + H(+) = FAD + diphosphate [RHEA:17237]
